Organism: Schizosaccharomyces pombe

Inferred computationally, by protein orthology, from the curated human pathway; names of forms and residue numbers follow that pathway's proteins.

Steps in order:

1. MPI isomerises Fru6P to Man6P
Fru(6)P => Man6P
Location: cytosol
Catalyst: MPI (pmi40), mannose-6-phosphate isomerase activity (EC 5.3.1.8)
Where:
  Fru(6)P = beta-D-fructofuranose 6-phosphate(2-)
  Man6P = D-mannopyranose 6-phosphate(2-)
PMID: 8307007, 10980531
Follows, from another pathway: GPI dimer isomerizes G6P
Leads to: step 3

2. HK1 phosphorylates Mannose to Man6P
Man + ATP => ADP + Man6P + H+
Location: cytosol
Catalyst: Homologues of HK1, mannokinase activity (EC 2.7.1.7)
Where:
  Man = D-mannopyranose
  Homologues of HK1 = any of HK1 (hxk2), HK1 (hxk1)
PMID: 13681085, 14191428
Leads to: step 3

3. PMM1,2 isomerise Man6P to Man1P
Man6P => Man1P
Location: cytosol
Catalyst: PMM1,2, phosphomannomutase activity (EC 5.4.2.8)
Where:
  Man1P = alpha-D-mannose 1-phosphate(2-)
  PMM1,2 = any of PMM1, PMM2 (pmm1)
PMID: 9070917, 9119384, 16540464, 9140401
Leads to: step 4

4. GMPPB converts Mannose-1-phosphate to GDP-Mannose
H+ + Man1P + GTP => PPi + GDP-Man
Location: cytosol
Catalyst: GMPP, mannose-1-phosphate guanylyltransferase (GTP) activity (active unit: mpg1) (EC 2.7.7.13)
Activators (+): GTP
Inhibitors (-): GDP-Man
Where:
  GDP-Man = GDP-alpha-D-mannose(2-)
  GMPP = complex of 8 mpg1, 4 GMPPA (SPBC13G1.02)
PMID: 5946626, 11082198, 33986552, 24035193

Genes (6): SPBC13G1.02, hxk1, hxk2, mpg1, pmi40, pmm1

Pathway: Synthesis of GDP-mannose
Reactome R-SPO-446205; GO: GDP-mannose biosynthetic process (GO:0009298)

Parent pathway: Synthesis of substrates in N-glycan biosythesis